L-tyrosine biosynthesis in Cytospora leucostoma

Class: Amino-acid biosynthesis. Proteins placed by automatic annotation (unreviewed entries).

Sub-pathway: (4-hydroxyphenyl)pyruvate from prephenate (NADP(+) route)
Step 1 of 1: prephenate dehydrogenase (NADP(+)) (EC 1.3.1.13). Genes: VPNG_00684 (A0A423XNT0)
  prephenate + NADP(+) = 3-(4-hydroxyphenyl)pyruvate + CO2 + NADPH [RHEA:21640]
